3-phenylpropanoate degradation in Pseudomonas asplenii

Class: Aromatic compound metabolism. Proteins placed by automatic annotation (unreviewed entries).

Member: 2-oxopent-4-enoate hydratase (EC 4.2.1.80). Genes: mhpD (SAMN05216598_4320, A0A1H1YAC8)
  (S)-4-hydroxy-2-oxopentanoate = (2Z)-2-hydroxypenta-2,4-dienoate + H2O [RHEA:22580]
Member: 3-carboxyethylcatechol 2,3-dioxygenase (EC 1.13.11.16). Genes: mhpB (SAMN05216598_4318, A0A1H1YAH6)
  (2E)-3-(2,3-dihydroxyphenyl)prop-2-enoate + O2 = (2Z,4E,7E)-2-hydroxy-6-oxonona-2,4,7-trienedioate + H(+) [RHEA:25054]
  3-(2,3-dihydroxyphenyl)propanoate + O2 = (2Z,4E)-2-hydroxy-6-oxonona-2,4-dienedioate + H(+) [RHEA:23840]
Member: 2-hydroxy-6-oxonona-2,4-dienedioate hydrolase (EC 3.7.1.14). Genes: mhpC (SAMN05216598_4319, A0A1H1YBV0)
  (2Z,4E,7E)-2-hydroxy-6-oxonona-2,4,7-trienedioate + H2O = (2Z)-2-hydroxypenta-2,4-dienoate + fumarate + H(+) [RHEA:34191]
  (2Z,4E)-2-hydroxy-6-oxonona-2,4-dienedioate + H2O = (2Z)-2-hydroxypenta-2,4-dienoate + succinate + H(+) [RHEA:34187]
